Taurine and hypotaurine metabolism - Xylanimonas cellulosilytica
KEGG pathway xce00430
Organism: Xylanimonas cellulosilytica (Prokaryotes > Bacteria > Actinomycetota > Xylanimonas)
Genes are placed on KEGG's reference pathway by orthology. The organism may not use every step.
Class: Metabolism > Metabolism of other amino acids

[Phosphate acetyltransferase-acetate kinase pathway, acetyl-CoA => acetate (module M00579, complete in this genome)]
1. Acetyl-CoA <=> Acetyl phosphate. Acetyl-CoA + Orthophosphate <=> CoA + Acetyl phosphate (R00230, EC 2.3.1.8). Catalysed by phosphate acetyltransferase: Xcel_0693.
2. Acetyl phosphate <=> Acetate. ATP + Acetate <=> ADP + Acetyl phosphate (R00315, EC 2.7.2.1). Catalysed by acetate kinase: Xcel_0692.

[Further reactions]
- L-Alanine <=> Pyruvate. L-Alanine + NAD+ + H2O <=> Pyruvate + Ammonia + NADH + H+ (R00396, EC 1.4.1.1). Catalysed by alanine dehydrogenase: Xcel_1771.

[Modules complete in this genome]
- Phosphate acetyltransferase-acetate kinase pathway, acetyl-CoA => acetate (M00579)
